[NiFe] hydrogenase maturation in Rhodobacter xanthinilyticus

Class: Protein modification. Proteins placed by automatic annotation (unreviewed entries).

Member. Genes: LPB142_07610 (A0A1D9MBK1)
  C-terminal L-cysteinyl-[HypE protein] + carbamoyl phosphate + ATP + H2O = C-terminal S-carboxamide-L-cysteinyl-[HypE protein] + AMP + phosphate + diphosphate + H(+) [RHEA:55636]
